Organism: Anthoceros agrestis
Source: MapMan bin assignment (PLAZA 5.0)

Genes assigned to this bin (1):
- AagrBONN_evm.TU.Sc2ySwM_344.3347

MapMan bin: Vesicle trafficking > post-Golgi trafficking > target membrane fusion > membrane fusion complexes > Qa-type SNARE components > SYP2-group component
Identifier: 22.3.5.1.1.2
Parent bin: Vesicle trafficking > post-Golgi trafficking > target membrane fusion > membrane fusion complexes > Qa-type SNARE components
